Protein modification > phosphorylation > TKL protein kinase superfamily > LRR-XIII protein kinase families > protein kinase (LRR-XIIIb)
Triticum dicoccoides, MapMan bin assignment (PLAZA 5.0)

Identifier: 18.4.1.13.2
Parent bin: Protein modification > phosphorylation > TKL protein kinase superfamily > LRR-XIII protein kinase families

Genes assigned to this bin (4):
- LOC119318113 (LRR receptor-like serine/threonine-protein kinase ER2)
- TRIDC4AG062720
- TRIDC7AG007100
- TRIDC7BG010400
